# C5-Branched dibasic acid metabolism - Cellulophaga algicola
KEGG pathway cao00660
Organism: Cellulophaga algicola (Prokaryotes > Bacteria > Bacteroidota > Cellulophaga)
Projected from a reference pathway through KEGG orthologs, so not all of it need apply to this organism.
Class: Metabolism > Carbohydrate metabolism

[Isoleucine biosynthesis, pyruvate => 2-oxobutanoate (module M00535, complete in this genome)]
Step 1: Pyruvate => (R)-2-Methylmalate. Acetyl-CoA + Pyruvate + H2O <=> (R)-2-Methylmalate + CoA (R07399, EC 2.3.3.21). Catalysed by (R)-citramalate synthase: Celal_3691.
Step 2: (R)-2-Methylmalate <=> 2-Methylmaleate. (R)-2-Methylmalate <=> 2-Methylmaleate + H2O (R03896, EC 4.2.1.35). Catalysed by 3-isopropylmalate/(R)-2-methylmalate dehydratase large subunit: Celal_3694; 3-isopropylmalate/(R)-2-methylmalate dehydratase small subunit: Celal_3692.
Step 3: 2-Methylmaleate <=> D-erythro-3-Methylmalate. 2-Methylmaleate + H2O <=> D-erythro-3-Methylmalate (R03898, EC 4.2.1.35). Catalysed by 3-isopropylmalate/(R)-2-methylmalate dehydratase large subunit: Celal_3694; 3-isopropylmalate/(R)-2-methylmalate dehydratase small subunit: Celal_3692.
Step 4: D-erythro-3-Methylmalate <=> 2-Oxobutanoate. 2-Oxobutanoate + CO2 + NADH + H+ <=> D-erythro-3-Methylmalate + NAD+ (R00994, EC 1.1.1.85). Catalysed by 3-isopropylmalate dehydrogenase: Celal_3378, Celal_3690.

[Further reactions]
* Pyruvate => (S)-2-Acetolactate. (S)-2-Acetolactate + CO2 <=> 2 Pyruvate (R00226, EC 2.2.1.6). Catalysed by acetolactate synthase I/II/III large subunit: Celal_3661; acetolactate synthase I/III small subunit: Celal_3663.
* Itaconate <=> Itaconyl-CoA. ATP + Itaconate + CoA <=> ADP + Orthophosphate + Itaconyl-CoA (R02404, EC 6.2.1.5). Catalysed by succinyl-CoA synthetase alpha subunit: Celal_4163; succinyl-CoA synthetase beta subunit: Celal_0332.

[Modules complete in this genome]
* Isoleucine biosynthesis, pyruvate => 2-oxobutanoate (M00535)
